AGORA2 Clostridium stercorarium subsp leptospartum DSM 9219: Peptide metabolism
Organism: Clostridium stercorarium subsp leptospartum DSM 9219
18 reactions and 2 genes.

reaction | equation | compartment | EC | gene rule | PMID
Hydrolysis of L-alanyl-L-aspartate | L-alanyl-L-aspartate + H2O <-> L-alanine + L-aspartate | cytosol | 3.4.11.23 | CSTERLE_RS13055 or CSTERLE_RS02410 | -
Hydrolysis of L-alanyl-L-glutamine | L-alanyl-L-glutamine + H2O <-> L-alanine + L-glutamine | cytosol | 3.4.11.23 | CSTERLE_RS13055 or CSTERLE_RS02410 | -
Hydrolysis of L-alanyl-L-glutamate | L-alanyl-L-glutamate + H2O <-> L-alanine + L-glutamate | cytosol | 3.4.11.23 | CSTERLE_RS13055 or CSTERLE_RS02410 | -
Hydrolysis of L-alanylglycine | L-alanylglycine + H2O <-> L-alanine + Glycine | cytosol | 3.4.11.23 | CSTERLE_RS13055 or CSTERLE_RS02410 | -
Hydrolysis of L-alanyl-L-histidine | L-alanyl-L-histidine + H2O <-> L-alanine + L-histidine | cytosol | 3.4.11.23 | CSTERLE_RS13055 or CSTERLE_RS02410 | -
Hydrolysis of L-alanyl-L-leucine | L-alanyl-L-leucine + H2O <-> L-alanine + L-leucine | cytosol | 3.4.11.23 | CSTERLE_RS13055 or CSTERLE_RS02410 | -
Hydrolysis of L-alanyl-L-threonine | L-alanyl-L-threonine + H2O <-> L-alanine + L-threonine | cytosol | 3.4.11.23 | CSTERLE_RS13055 or CSTERLE_RS02410 | -
Hydrolysis of L-methionyl-L-alanine | H2O + L-methionyl-L-alanine <-> L-alanine + L-methionine | cytosol | 3.4.11.23 | CSTERLE_RS13055 or CSTERLE_RS02410 | -
Hydrolysis of Glycyl-L-methionine | Glycyl-L-methionine + H2O <-> Glycine + L-methionine | cytosol | 3.4.11.23 | CSTERLE_RS13055 or CSTERLE_RS02410 | -
Hydrolysis of Glycyl-L-asparagine | Glycyl-L-asparagine + H2O <-> L-asparagine + Glycine | cytosol | 3.4.11.23 | CSTERLE_RS13055 or CSTERLE_RS02410 | -
Hydrolysis of Glycyl-L-aspartate | Glycyl-L-aspartate + H2O <-> L-aspartate + Glycine | cytosol | 3.4.11.23 | CSTERLE_RS13055 or CSTERLE_RS02410 | -
Hydrolysis of Glycyl-L-glutamine | Glycyl-L-glutamine + H2O <-> L-glutamine + Glycine | cytosol | 3.4.11.23 | CSTERLE_RS13055 or CSTERLE_RS02410 | -
Hydrolysis of Glycyl-L-glutamate | Glycyl-L-glutamate + H2O <-> L-glutamate + Glycine | cytosol | 3.4.11.23 | CSTERLE_RS13055 or CSTERLE_RS02410 | -
Hydrolysis of Glycylleucine | Glycylleucine + H2O <-> Glycine + L-leucine | cytosol | 3.4.11.2 | CSTERLE_RS13055 or CSTERLE_RS02410 | -
Hydrolysis of Glycylphenylalanine | Glycylphenylalanine + H2O <-> Glycine + L-phenylalanine | cytosol | 3.4.11.2 | CSTERLE_RS13055 or CSTERLE_RS02410 | -
Hydrolysis of Prolylglycine | Glycylproline + H2O <-> Glycine + L-proline | cytosol | 3.4.13.18 | CSTERLE_RS13055 or CSTERLE_RS02410 | -
Hydrolysis of Glycyl-L-tyrosine | Glycyl-L-tyrosine + H2O <-> Glycine + L-tyrosine | cytosol | 3.4.11.23 | CSTERLE_RS13055 or CSTERLE_RS02410 | -
Gly-Cys aminopeptidase | Gly-Cys + H2O -> L-cysteine + Glycine | cytosol | - | CSTERLE_RS13055 or CSTERLE_RS02410 | -